Molybdopterin biosynthesis in Lawsonella clevelandensis X1698

Genome GCF_001281505.1 (Actinomycetota); 3 of 12 orthologous groups present.

- ThiF, Molybdopterin biosynthesis adenylyltransferase (COG0476; EC 2.7.7.80): AL705_RS06555 (WP_053962330.1, 267 aa)
- MoeA, Molybdopterin Mo-transferase (COG0303; EC 2.10.1.1): AL705_RS02175 (WP_053961614.1, 416 aa)
- MoaB, Molybdopterin adenylyltransferase MoaB/MogA (COG0521; EC 2.7.7.75): AL705_RS02205 (WP_237023797.1, 153 aa)
Not found in this genome: ModA (COG0725), ModB (COG4149), ModC (COG4148), MoaA (COG2896), MoaC (COG0315), MoaE (COG0314), MoaD (COG1977), MobA (COG0746), MobB (COG1763)
